heterolactic fermentation in Ectocarpus subulatus
Subsystem of phaeogem Ectocarpus subulatus, a genome-scale metabolic model of Ectocarpus subulatus. It holds 14 reactions and 96 genes.

- 2-phospho-D-glycerate <=> phosphoenolpyruvate + H2O in the cytosol. phosphopyruvate hydratase, encoded by (EsuBft1364_5) or (EsuBft1187_5) or (EsuBft48_16) or (EsuBft1187_5 and EsuBft1364_4) or (EsuBft414_3) or (EsuBft414_5) or (EsuBft4159_2) or (EsuBft1187_6) or (EsuBft414_7) or (EsuBft414_6) or (EsuBft414_4) or (EsuBft693_2) or (EsuBft414_2).
- H+ + phosphoenolpyruvate + ADP => pyruvate + ATP in the cytosol. ATP:pyruvate O2-phosphotransferase, encoded by (EsuBft153_14) or (EsuBft662_2) or (EsuBft1972_7) or (EsuBft719_24) or (EsuBft153_15) or (EsuBft153_16) or (EsuBft153_14 and EsuBft153_15).
- (R)-lactate + NAD+ <=> pyruvate + NADH + H+ in the cytosol. (R)-Lactate:NAD+ oxidoreductase, encoded by EsuBft1385_4.
- ethanol + NAD+ <=> acetaldehyde + NADH + H+ in the cytosol. Ethanol:NAD+ oxidoreductase, encoded by (EsuBft183_10) or (EsuBft575_6) or (EsuBft1857_2) or (EsuBft1468_3) or (EsuBft1857_2 and EsuBft1468_3) or (EsuBft751_14) or (EsuBft59_16) or (EsuBft125_9) or (EsuBft767_2).
- β-D-fructofuranose + ATP => H+ + β-D-fructofuranose 6-phosphate + ADP in the cytosol. ATP:D-fructose 6-phosphotransferase, encoded by (EsuBft1656_9) or (EsuBft171_18) or (EsuBft647_9).
- α-D-glucose 6-phosphate <=> β-D-fructofuranose 6-phosphate in the cytosol. beta-D-Glucose 6-phosphate ketol-isomerase, encoded by (EsuBft967_7) or (EsuBft63_27) or (EsuBft2514_2) or (EsuBft1651_2) or (EsuBft2331_2) or (EsuBft967_8) or (EsuBft967_9) or (EsuBft967_11) or (EsuBft967_10) or (EsuBft691_7).
- D-glyceraldehyde 3-phosphate + phosphate + NAD+ <=> H+ + 3-phospho-D-glyceroyl phosphate + NADH in the cytosol. D-Glyceraldehyde-3-phosphate:NAD+ oxidoreductase(phosphorylating), encoded by (EsuBft742_7) or (EsuBft142_6) or (EsuBft156_8) or (EsuBft633_6) or (EsuBft2191_3) or (EsuBft193_29) or (EsuBft633_8) or (EsuBft156_10) or (EsuBft156_9) or (EsuBft633_9) or (EsuBft633_7).
- 3-phospho-D-glycerate + ATP <=> 3-phospho-D-glyceroyl phosphate + ADP in the cytosol. ATP:3-phospho-D-glycerate 1-phosphotransferase, encoded by (EsuBft128_8) or (EsuBft298_12) or (EsuBft128_28) or (EsuBft985_5) or (EsuBft1529_5) or (EsuBft137_16) or (EsuBft128_30) or (EsuBft100_7) or (EsuBft128_28 and EsuBft128_29) or (EsuBft128_28 and EsuBft128_29 and EsuBft128_30) or (EsuBft37_30) or (EsuBft1327_3) or (EsuBft1327_3 and EsuBft100_7 and EsuBft151_2) or (EsuBft37_30 and EsuBft1529_5) or (EsuBft151_2) or (EsuBft37_31) or (EsuBft37_32) or (EsuBft37_34) or (EsuBft37_33) or (EsuBft1327_4).
- D-glucopyranose + ATP => D-glucopyranose 6-phosphate + ADP + H+ in the cytosol. glucokinase, encoded by (EsuBft32_52) or (EsuBft1656_9) or (EsuBft437_17) or (EsuBft32_53) or (EsuBft32_54).
- D-glucopyranose 6-phosphate + NADP+ => 6-phospho D-glucono-1,5-lactone + NADPH + H+ in the cytosol. D-Glucose-6-phosphate:NADP+ 1-oxoreductase, encoded by (EsuBft35_30) or (EsuBft355_7) or (EsuBft35_33) or (EsuBft35_33 and EsuBft35_30).
- 6-phospho D-glucono-1,5-lactone + H2O => H+ + D-gluconate 6-phosphate in the cytosol. 6-Phospho-D-glucono-1,5-lactone lactonohydrolase, encoded by (EsuBft3895_4 and EsuBft3895_3) or (EsuBft1249_16).
- phosphate + acetyl-CoA <=> acetyl phosphate + CoA in the cytosol. Acetyl-CoA:orthophosphate acetyltransferase, encoded by (EsuBft156_5) or (EsuBft1240_7).
- D-ribulose 5-phosphate <=> D-xylulose 5-phosphate in the cytosol. D-Ribulose-5-phosphate 3-epimerase, encoded by (EsuBft48_9) or (EsuBft1869_6) or (EsuBft297_8).
- 2-phospho-D-glycerate <=> 3-phospho-D-glycerate in the cytosol. 2-Phospho-D-glycerate 2,3-phosphomutase, encoded by (EsuBft1454_4) or (EsuBft34_25) or (EsuBft815_5) or (EsuBft274_6) or (EsuBft1423_2) or (EsuBft119_6) or (EsuBft1423_2 and EsuBft1454_4) or (EsuBft1108_3) or (EsuBft320_13) or (EsuBft34_24) or (EsuBft510_7) or (EsuBft271_7) or (EsuBft274_7).